major CHO metabolism > degradation > starch > transporter
Eucalyptus grandis, MapMan bin assignment (MapMan 3, Phytozome 201)

Identifier: 2.2.2.6
Parent bin: major CHO metabolism > degradation > starch

Genes assigned to this bin (1):
- LOC104450621 (maltose excess protein 1-like, chloroplastic)
